Organism: Macrococcus hajekii. Proteins placed by automatic annotation (unreviewed entries).

Sub-pathway: 2-amino-4-hydroxy-6-hydroxymethyl-7,8-dihydropteridine diphosphate from 7,8-dihydroneopterin triphosphate
Step 3 of 4: dihydroneopterin aldolase (EC 4.1.2.25); 7,8-dihydroneopterin epimerase (EC 5.1.99.8). Genes: folB (ERX37_10815, A0A4R6BHH5)
  7,8-dihydroneopterin = 6-hydroxymethyl-7,8-dihydropterin + glycolaldehyde [RHEA:10540]
  7,8-dihydroneopterin = 7,8-dihydromonapterin [RHEA:45328]
Step 4 of 4: 2-amino-4-hydroxy-6-hydroxymethyldihydropteridine diphosphokinase (EC 2.7.6.3). Genes: folK (ERX37_10810, A0A4R6BHU9)
  6-hydroxymethyl-7,8-dihydropterin + ATP = (7,8-dihydropterin-6-yl)methyl diphosphate + AMP + H(+) [RHEA:11412]

Sub-pathway: 7,8-dihydrofolate from 2-amino-4-hydroxy-6-hydroxymethyl-7,8-dihydropteridine diphosphate and 4-aminobenzoate
Step 1 of 2: dihydropteroate synthase (EC 2.5.1.15). Genes: folP (ERX37_10820, A0A4R6BHI5)
  (7,8-dihydropterin-6-yl)methyl diphosphate + 4-aminobenzoate = 7,8-dihydropteroate + diphosphate [RHEA:19949]

Sub-pathway: 5,6,7,8-tetrahydrofolate from 7,8-dihydrofolate
Step 1 of 1: dihydrofolate reductase (EC 1.5.1.3). Genes: ERX37_02805 (A0A4R6BMN9)
  (6S)-5,6,7,8-tetrahydrofolate + NADP(+) = 7,8-dihydrofolate + NADPH + H(+) [RHEA:15009]

Pathway: tetrahydrofolate biosynthesis (cofactor biosynthesis) in Macrococcus hajekii.
